A KEGG organism pathway
Organism: Nostoc cf. commune (Prokaryotes > Bacteria > Cyanobacteriota > Nostoc)
Derived from the reference map by orthology, which does not show that the pathway is active here.
Only part of this genome's gene assignments is listed here.

Reaction sequence 1
Step 1: Nitrate => Nitrite. Nitrite + H2O + 2 Oxidized ferredoxin <=> Nitrate + 2 Reduced ferredoxin (R00791, EC 1.7.7.2). Catalysed by ferredoxin-nitrate reductase: narB (ANSO36C_21630).
Step 2: Nitrite => Ammonia. Ammonia + 2 H2O + 6 Oxidized ferredoxin <=> Nitrite + 6 Reduced ferredoxin + 6 H+ (R00790, EC 1.7.7.1). Catalysed by ferredoxin-nitrite reductase: nirA_1 (ANSO36C_07400), nirA_2 (ANSO36C_21610).

Further reactions
  Nitrogen => Ammonia. 16 ATP + Nitrogen + 8 Reduced ferredoxin + 8 H+ + 16 H2O <=> 16 Orthophosphate + 16 ADP + 8 Oxidized ferredoxin + 2 Ammonia + Hydrogen (R05185, EC 1.18.6.1). Catalysed by nitrogenase molybdenum-iron protein alpha chain: nifD (ANSO36C_25900); nitrogenase iron protein NifH: nifH (ANSO36C_25890); nitrogenase molybdenum-iron protein beta chain: nifK (ANSO36C_26240).
  Ammonia => L-Glutamine. ATP + L-Glutamate + Ammonia <=> ADP + Orthophosphate + L-Glutamine (R00253, EC 6.3.1.2). Catalysed by glutamine synthetase: glnA (ANSO36C_19620).
  L-Glutamate <=> Ammonia. L-Glutamate + NAD+ + H2O <=> 2-Oxoglutarate + Ammonia + NADH + H+ (R00243, EC 1.4.1.3). Catalysed by glutamate dehydrogenase (NAD(P)+): gdhA (ANSO36C_48090).
  L-Glutamate <=> Ammonia. L-Glutamate + NADP+ + H2O <=> 2-Oxoglutarate + Ammonia + NADPH + H+ (R00248, EC 1.4.1.3). Catalysed by glutamate dehydrogenase (NAD(P)+): gdhA.
  CO2 => HCO3-. HCO3- + H+ <=> CO2 + H2O (R10092, EC 4.2.1.1). Catalysed by carbonic anhydrase: ecaB_1 (ANSO36C_05820), ecaB_2 (ANSO36C_20270), ecaB_3 (ANSO36C_37470), ANSO36C_41080, cynT (ANSO36C_57290).

Other genes on the map
  crnA (ANSO36C_21620): MFS transporter, NNP family, nitrate/nitrite transporter [K02575]
  ANSO36C_28080: nitrate ABC transporter, permease protein [K15577]
  nrtD (ANSO36C_28110): (GenBank) bacitracin ABC transporter ATP-binding protein [K15578; EC 7.3.2.4]

Name of this pathway: Nitrogen metabolism - Nostoc cf. commune
KEGG pathway ncf00910
Class: Metabolism > Energy metabolism

The biological process of the nitrogen cycle is a complex interplay among different microorganisms catalyzing different reactions, where nitrogen is found in various oxidation states ranging from +5 in nitrate to -3 in ammonia. The core nitrogen cycle involves four reduction pathways and two oxidation pathways. Nitrogen fixation is the process of reducing atmospheric molecular nitrogen to ammonia, a biologically useful reduced form incorporated into amino acids and other vital compounds. The ability of fixing atmospheric nitrogen by the nitrogenase enzyme complex is present in restricted prokaryotes (diazotrophs). The other reduction pathways are assimilatory nitrate reduction and dissimilatory nitrate reduction both for conversion to ammonia, and denitrification. Denitrification is a respiration in which nitrate or nitrite is reduced as a terminal electron acceptor under low oxygen or anoxic conditions, producing gaseous nitrogen compounds (N2, NO and N2O) to the atmosphere. The two oxidation pathways are nitrification and anaerobic ammonium oxidation (anammox). Nitrification is the oxidation of ammonia (NH3) with oxygen into nitrite followed by the oxidation of nitrite into nitrate. The first step is performed by ammonia-oxidizing microorganisms (e.g., Nitrosomonas and Nitrosococcus) and the second step by nitrite-oxidizing microorganisms (e.g., Nitrobacter). Anammox is a biochemical process of oxidizing ammonium (NH4+) into dinitrogen gas (N2) using nitrite as an electron acceptor. It occurs in the anammoxosome, a membrane bound compartment inside the cytoplasm, of anammox bacteria (e.g., Planctomycetes).

Modules complete in this genome
  Assimilatory nitrate reduction, nitrate => ammonia (M00531)
  Nitrogen fixation, nitrogen => ammonia (M00175)
